GMP biosynthesis in Metabacillus mangrovi

Class: Purine metabolism. Proteins placed by automatic annotation (unreviewed entries).

Sub-pathway: GMP from XMP (L-Gln route)
Step 1 of 1: GMP synthase (glutamine-hydrolyzing) (EC 6.3.5.2). Genes: guaA (GKZ89_18165, A0A7X2S7X4)
  XMP + L-glutamine + ATP + H2O = GMP + L-glutamate + AMP + diphosphate + 2 H(+) [RHEA:11680]
